5-phospho-alpha-D-ribose 1-diphosphate biosynthesis in Escherichia coli APEC O1

Class: Metabolic intermediate biosynthesis. Proteins placed by automatic annotation (unreviewed entries).

Sub-pathway: 5-phospho-alpha-D-ribose 1-diphosphate from D-ribose 5-phosphate (route I)
Step 1 of 1: ribose-phosphate diphosphokinase (EC 2.7.6.1). Genes: prsA (APECO1_323, A0A0H2YY07)
  D-ribose 5-phosphate + ATP = 5-phospho-alpha-D-ribose 1-diphosphate + AMP + H(+) [RHEA:15609]

Sub-pathway: 5-phospho-alpha-D-ribose 1-diphosphate from D-ribose 5-phosphate (route II)
Step 3 of 3: ribose 1,5-bisphosphate phosphokinase (EC 2.7.4.23). Genes: phnN (APECO1_2356, A0A0H2Z4T7)
  alpha-D-ribose 1,5-bisphosphate + ATP = 5-phospho-alpha-D-ribose 1-diphosphate + ADP [RHEA:20109]
